phytosterol biosynthesis (plants)

Organism: Zea mays Il14H
Source: MaizeGDB_E2P2_Il14H E2P2 pathway table (computationally predicted pathway/genome database)

Identifier: PWY-2541
Pathway class: Triterpenoid Biosynthesis; Sterol Biosynthesis
Sub-pathways: epoxysqualene biosynthesis
Linked pathways: (2E,6E)-farnesyl diphosphate -> trans, trans-farnesyl diphosphate biosynthesis; campesterol -> brassinosteroid biosynthesis II -> brassinosteroid biosynthesis I
Evidence in the reference record: experimental
References: PMID 15377227, 9927639, 15078327, 10356290, 12215500, 11319028, 12100483

Summary (from the reference record of this pathway):
General Background Sterols are isoprenoid-derived molecules that have essential functions in eukaryotes in general, and in higher plants in particular. In vertebrates cholesterol is by far the major sterol, whereas a mixture of various sterols is present in higher plants: sitosterol (usually predominant), stigmasterol, campesterol, isofucosterol, brassicasterol and cholesterol. Sterols are present in three forms: free sterols (the major form with a free 3β-hydroxyl), steryl esters and steryl glucosides. Free sterols are integral components of the membrane lipid bilayer and thus interact with some molecular species of phosphoglycero(sphingo) lipids. The extent of this interaction plays a functional role in the regulation of membrane fluidity and permeability. Sterols have also been shown to play important roles in embryonic development of vertebrates and the formation of membrane microdomains (rafts), which may constitute signaling centers for multiple pathways [PMID 11278759]. Finally, sterols are precursors of compounds with a high physiological activity such as brassinosteroids, an important class of plant hormones involved in growth and development [PMID 8602526], ecdysteroids in invertebrates [PMID 7791536] and plants, and antheridiol and oogoniols, sexual pheromones of aquatic fungi belonging to the saprolegniale class [PMID 1913877]. In plants: The sterol biosynthesis pathway is essentially linear until reaching 24-methylene lophenol, with a bifurcation downstream of this compound that results in two main pathways leading to 24-methyl- and 24-ethyl-sterols. The simplicity of this pathway is essentially due to i) the relatively high substrate specificity of most enzymes from the postsqualene segment of the biosynthetic chain and ii) to the channeling of substrates/products through microdomains of the endoplasmic reticulum [PMID 15377227]. A number of minor sterols have been detected suggesting that in addition to the main sterol biosynthesis pathway depicted here a number of side pathways exist. Those compounds remain largely undetected until sterol biosynthesis inhibitors are used or genes encoding various enzymes of the biosynthesis pathways are mutated. Our knowledge of the sterol biosynthesis pathway in plants results largely from the study of Arabidopsis thaliana mutants and through detecting the accumulated intermediates and/or functional complementation of the mutant phenotypes with wild type genes. Key Notes on the Enzymes: i) Of the many enzymes involved in the sterol biosynthesis pathway, very few have been purified to homogeneity. Nonetheless many genes encoding those proteins have been cloned in Arabidopsis and have been expressed in heterologous systems where the substrate specificity of the corresponding enzymes has been assessed (see individual comments on particular enzymes). ii) One of the major rate-limiting steps of this pathway is the C-24 methylation of cycloartenol catalyzed by sterol methyltransferases 1 (SMT1). iii) The obtusifoliol 14α-demethylase OBT14DM (CYP51) from Zea mays (corn) has been described as a major potential herbicide target.

Reactions in order:
[epoxysqualene biosynthesis]
1. 2 (2E,6E)-farnesyl diphosphate + NAD(P)H + H+ <=> squalene + 2 diphosphate + NAD(P)+ (EC 2.5.1.21; RXN-13162)
   enzyme: squalene synthase, encoded by Zm00028ab062060, Zm00028ab218700
2. squalene + dioxygen + a reduced [NADPH-hemoprotein reductase] => (3S)-2,3-epoxy-2,3-dihydrosqualene + H2O + an oxidized [NADPH-hemoprotein reductase] (EC 1.14.14.17; SQUALENE-MONOOXYGENASE-RXN)
   enzyme: squalene monooxygenase, encoded by Zm00028ab009720, Zm00028ab409610
3. (3S)-2,3-epoxy-2,3-dihydrosqualene => cycloartenol (EC 5.4.99.8; CYCLOARTENOL-SYNTHASE-RXN)
   enzyme: cycloartenol synthase, encoded by Zm00028ab091610, Zm00028ab214180, Zm00028ab238270, Zm00028ab345230, Zm00028ab425210
4. S-adenosyl-L-methionine + cycloartenol => H+ + S-adenosyl-L-homocysteine + 24-methylenecycloartanol (EC 2.1.1.41; RXN-4021)
   enzyme: sterol 24-C-methyltransferase, encoded by Zm00028ab025210, Zm00028ab092770, Zm00028ab127860, Zm00028ab203520, Zm00028ab218530, Zm00028ab218550, Zm00028ab310520, Zm00028ab382450
5. 24-methylenecycloartanol + NADH + dioxygen + H+ => 4α-hydroxymethyl,4β,14α-dimethyl-9β,19-cyclo-5α-ergost-24(24^1)-en-3β-ol + NAD+ + H2O (EC 1.14.13; RXN-11926)
   no enzyme is linked to this step in the database
6. 4α-hydroxymethyl,4β,14α-dimethyl-9β,19-cyclo-5α-ergost-24(24^1)-en-3β-ol + NADH + dioxygen + H+ => 4α-formyl,4β,14α-dimethyl-9β,19-cyclo-5α-ergost-24(24^1)-en-3β-ol + NAD+ + 2 H2O (EC 1.14.13; RXN-11925)
   no enzyme is linked to this step in the database
7. 4α-formyl,4β,14α-dimethyl-9β,19-cyclo-5α-ergost-24(24^1)-en-3β-ol + NADH + dioxygen => 4α-carboxy-4β,14α-dimethyl-9β,19-cyclo-5α-ergost-24(24^1)-en-3β-ol + NAD+ + H2O (EC 1.14.13; RXN-11927)
   no enzyme is linked to this step in the database
8. 4α-carboxy-4β,14α-dimethyl-9β,19-cyclo-5α-ergost-24(24^1)-en-3β-ol + NAD+ => cycloeucalenone + NADH + CO2 (EC 1.1.1.eh; RXN-11928)
   no enzyme is linked to this step in the database
9. cycloeucalenone + NADPH + H+ => cycloeucalenol + NADP+ (EC 1.1.1.270; RXN-11929)
   no enzyme is linked to this step in the database
10. cycloeucalenol => obtusifoliol (EC 5.5.1.9; CYCLOEUCALENOL-CYCLOISOMERASE-RXN)
   enzyme: cycloeucalenol cycloisomerase, encoded by Zm00028ab272050
11. obtusifoliol + 3 dioxygen + 3 reduced [NADPH-hemoprotein reductase] => 4α-methyl-5α-ergosta-8,14,24(28)-trien-3β-ol + formate + 4 H2O + 3 oxidized [NADPH-hemoprotein reductase] + H+ (EC 1.14.14.154; 1.14.13.70-RXN)
   no enzyme is linked to this step in the database
12. 4α-methyl-5α-ergosta-8,14,24(28)-trien-3β-ol + NADPH + H+ => 4α-methyl-5α-ergosta-8,24-dien-3β-ol + NADP+ (EC 1.3.1.70; RXN-4144)
   enzyme: Delta(14)-sterol reductase, encoded by Zm00028ab111660
13. 4α-methyl-5α-ergosta-8,24-dien-3β-ol => 24-methylenelophenol (EC 5.3.3.5; RXN-4161)
   no enzyme is linked to this step in the database
14. S-adenosyl-L-methionine + 24-methylenelophenol => H+ + 24-ethylidenelophenol + S-adenosyl-L-homocysteine (EC 2.1.1.143; 2.1.1.143-RXN)
   enzyme: 24-methylenesterol C-methyltransferase, encoded by Zm00028ab003060, Zm00028ab043030, Zm00028ab413170
15. 24-ethylidenelophenol + NADH + dioxygen + H+ => 4α-hydroxymethyl-stigmasta-7,24(24^1)-dien-3β-ol + NAD+ + H2O (EC 1.14.13; RXN-11935)
   no enzyme is linked to this step in the database
16. 4α-hydroxymethyl-stigmasta-7,24(24^1)-dien-3β-ol + NADH + dioxygen + H+ => 4α-formyl-stigmasta-7,24(24^1)-dien-3β-ol + NAD+ + 2 H2O (EC 1.14.13; RXN-11936)
   no enzyme is linked to this step in the database
17. 4α-formyl-stigmasta-7,24(24^1)-dien-3β-ol + NADH + dioxygen => 4α-carboxy-stigmasta-7,24(24^1)-dien-3β-ol + NAD+ + H2O (EC 1.14.13; RXN-11937)
   no enzyme is linked to this step in the database
18. 4α-carboxy-stigmasta-7,24(24^1)-dien-3β-ol + NAD+ => avenastenone + NADH + CO2 (EC 1.1.1.eh; RXN-11938)
   no enzyme is linked to this step in the database
19. avenastenone + NADPH + H+ => avenasterol + NADP+ (EC 1.1.1.270; RXN-11939)
   no enzyme is linked to this step in the database
20. avenasterol + 2 ferrocytochrome b5 + dioxygen + 2 H+ => 5-dehydroavenasterol + 2 ferricytochrome b5 + 2 H2O (EC 1.14.19.20; RXN-4209)
   enzyme: Delta(7)-sterol 5(6)-desaturase, encoded by Zm00028ab127910, Zm00028ab344180
21. 5-dehydroavenasterol + NADPH + H+ => isofucosterol + NADP+ (EC 1.3.1.21; RXN-4210)
   no enzyme is linked to this step in the database
22. isofucosterol => Δ24-25-sitosterol (RXN-4221)
   no enzyme is linked to this step in the database
23. Δ24-25-sitosterol + H+ + NADPH => sitosterol + NADP+ (RXN-4224)
   no enzyme is linked to this step in the database
24. sitosterol + a reduced [NADPH-hemoprotein reductase] + dioxygen => stigmasterol + an oxidized [NADPH-hemoprotein reductase] + 2 H2O (EC 1.14.19.41; RXN-4243)
   enzyme: sterol 22-desaturase, encoded by Zm00028ab122560, Zm00028ab270900
25. 24-methylenelophenol + dioxygen + NADH + H+ => 4α-hydroxymethyl-ergosta-7,24(24^1)-dien-3β-ol + NAD+ + H2O (EC 1.14.13; RXN-11930)
   no enzyme is linked to this step in the database
   follows step 13
26. 4α-hydroxymethyl-ergosta-7,24(24^1)-dien-3β-ol + dioxygen + NADH + H+ => 4α-formyl-ergosta-7,24(24^1)-dien-3β-ol + NAD+ + 2 H2O (EC 1.14.13; RXN-11931)
   no enzyme is linked to this step in the database
27. 4α-formyl-ergosta-7,24(24^1)-dien-3β-ol + dioxygen + NADH => 4α-carboxy-ergosta-7,24(24^1)-dien-3β-ol + NAD+ + H2O (EC 1.14.13; RXN-11932)
   no enzyme is linked to this step in the database
28. 4α-carboxy-ergosta-7,24(24^1)-dien-3β-ol + NAD+ => episterone + NADH + CO2 (EC 1.1.1.eh; RXN-11933)
   no enzyme is linked to this step in the database
29. episterone + NADPH + H+ => episterol + NADP+ (EC 1.1.1; RXN-11934)
   no enzyme is linked to this step in the database
30. episterol + dioxygen + 2 ferrocytochrome b5 + 2 H+ => ergosta-5,7,24(28)-trien-3β-ol + 2 H2O + 2 ferricytochrome b5 (EC 1.14.19.20; RXN3O-218)
   no enzyme is linked to this step in the database
31. ergosta-5,7,24(28)-trien-3β-ol + NADPH + H+ => 24-methylenecholesterol + NADP+ (EC 1.3.1.21; RXN-707)
   enzyme: 7-dehydrocholesterol reductase, encoded by Zm00028ab248100
32. 24-methylenecholesterol => 24-methyldesmosterol (RXN-4222)
   no enzyme is linked to this step in the database
33. 24-methyldesmosterol + a reduced two electron carrier => 24-epi-campesterol + an oxidized electron carrier (EC 1.3; RXN-8353)
   no enzyme is linked to this step in the database
34. 24-epi-campesterol + NADPH + H+ + dioxygen => brassicasterol + NADP+ + 2 H2O (EC 1.14.19.41; RXN-8352)
   no enzyme is linked to this step in the database
35. H+ + 24-methyldesmosterol + NADPH => campesterol + NADP+ (EC 1.3; RXN-708)
   no enzyme is linked to this step in the database
   follows step 32
36. campesterol + NADP+ => H+ + crinosterol + NADPH (EC 1.3.1; RXN-4242)
   no enzyme is linked to this step in the database

Genes (27): Zm00028ab062060, Zm00028ab218700, Zm00028ab009720, Zm00028ab409610, Zm00028ab091610, Zm00028ab214180, Zm00028ab238270, Zm00028ab345230, Zm00028ab425210, Zm00028ab025210, Zm00028ab092770, Zm00028ab127860, Zm00028ab203520, Zm00028ab218530, Zm00028ab218550, Zm00028ab310520, Zm00028ab382450, Zm00028ab272050, Zm00028ab111660, Zm00028ab003060, Zm00028ab043030, Zm00028ab413170, Zm00028ab127910, Zm00028ab344180, Zm00028ab122560, Zm00028ab270900, Zm00028ab248100
